One subsystem of EMBL GEMs Pontibacillus marinus BH030004 DSM 16465, a genome-scale metabolic model of Pontibacillus marinus BH030004 DSM 16465: 4 reactions and 4 genes.
The model file names no subsystems; reactions are grouped by the subsystem or pathway that their identifiers have in BiGG, VMH, KEGG or MetaCyc, so a group may be only a fragment of its pathway.

- AMP + Inorganic triphosphate <=> ADP + Diphosphate in the cytosol. Adenylate kinase (Inorganic triphosphate) (EC 2.7.4.3), encoded by WP_027446517.1.
- CMP + H+ + H2O => Ammonium + UMP in the cytosol. CMP deaminase (EC 3.5.4.12), encoded by WP_027447535.1.
- ATP + Ammonium + UTP => ADP + CTP + 2 H+ + Phosphate in the cytosol. CTP synthase  NH3 (EC 6.3.4.2), encoded by WP_027447892.1.
- H+ + H2O + 5-Methylcytosine <=> Ammonium + Thymine in the cytosol. 5-Methylcytosine aminohydrolase (EC 3.5.4.1), encoded by WP_027446981.1.

Genes: WP_027446517.1, WP_027447535.1, WP_027447892.1, WP_027446981.1

Subsystem: Nucleotide Metabolism